Arginine and proline metabolism in Bacteroides faecichinchillae JCM 17102
Subsystem of EMBL GEMs Bacteroides faecichinchillae JCM 17102, a genome-scale metabolic model of Bacteroides faecichinchillae JCM 17102. It holds 15 reactions and 9 genes.
The model file names no subsystems; reactions are grouped by the subsystem or pathway that their identifiers have in BiGG, VMH, KEGG or MetaCyc, so a group may be only a fragment of its pathway.

1. Acetylornithine deacetylase (ACODA), EC 3.5.1.16
   N2-Acetyl-L-ornithine + H2O -> Acetate + Ornithine  (cytosol)
   Genes: WP_025074029.1

2. N-acetyl-g-glutamyl-phosphate reductase (AGPR), EC 1.2.1.38
   N-Acetyl-L-glutamate 5-semialdehyde + NADP+ + Phosphate <-> N-Acetyl-L-glutamyl 5-phosphate + H+ + NADPH  (cytosol)
   Genes: WP_025073911.1

3. Aminopeptidase (pro-gly) (AMPTASEPG)
   H2O + L-Prolinylglycine -> Glycine + L-Proline  (cytosol)
   Genes: WP_025075501.1

4. Arginine decarboxylase (ARGDC), EC 4.1.1.19
   L-Arginine + H+ -> Agmatine + CO2  (cytosol)
   Genes: WP_025074698.1

5. Arginine decarboxylase (ARGDCpp), EC 4.1.1.19
   L-Arginine + H+ -> Agmatine + CO2  (periplasm)
   Genes: WP_025074698.1

6. Carbamoyl-phosphate synthase (glutamine-hydrolysing) (CBPS), EC 6.3.5.5
   2 ATP + L-Glutamine + H2O + Bicarbonate -> 2 ADP + Carbamoyl phosphate + L-Glutamate + 2 H+ + Phosphate  (cytosol)
   Genes: WP_025073474.1 or (WP_025073473.1 and WP_025073474.1)

7. N-acetylglutamate synthase (ACGS), EC 2.3.1.1
   Acetyl-CoA + L-Glutamate -> N-Acetyl-L-glutamate + CoA + H+  (cytosol)

8. Acetylglutamate kinase (ACGK), EC 2.7.2.8
   N-Acetyl-L-glutamate + ATP -> N-Acetyl-L-glutamyl 5-phosphate + ADP  (cytosol)
   Genes: WP_025074699.1

9. Glutamate 5-kinase (GLU5K), EC 2.7.2.11
   ATP + L-Glutamate -> ADP + L-Glutamate 5-phosphate  (cytosol)

10. Glutamate-5-semialdehyde dehydrogenase (G5SD), EC 1.2.1.41
   L-Glutamate 5-phosphate + H+ + NADPH -> L-Glutamate 5-semialdehyde + NADP+ + Phosphate  (cytosol)
   Genes: WP_025073933.1

11. L-glutamate 5-semialdehyde dehydratase (spontaneous) (G5SADs)
   L-Glutamate 5-semialdehyde -> 1-Pyrroline-5-carboxylate + H+ + H2O  (cytosol)
   Genes: none (spontaneous)

12. Pyrroline-5-carboxylate reductase (P5CR), EC 1.5.1.2
   1-Pyrroline-5-carboxylate + 2 H+ + NADPH -> NADP+ + L-Proline  (cytosol)
   Genes: WP_025073912.1

13. Pyrroline-5-carboxylate reductase(nadh) (P5CRx), EC 1.5.99.8
   1-Pyrroline-5-carboxylate + 2 H+ + NADH -> NAD+ + L-Proline  (cytosol)
   Genes: WP_025073912.1

14. Glutamate 5 semialdehyde dehydrogenase (G5SD2), EC 1.2.1.41
   L-Glutamate 5-phosphate + H+ + NADH -> L-Glutamate 5-semialdehyde + NAD+ + Phosphate  (cytosol)
   Genes: WP_025073933.1

15. N-acetylornithine deacetylase (NACODA)
   N-Acetyl-L-glutamate 5-semialdehyde + H2O -> Acetate + L-Glutamate 5-semialdehyde  (cytosol)
   Genes: WP_025074029.1